# Golga2
Organism: Rattus norvegicus (translated from human by orthology)
Evidence: text mining, prediction, high-throughput screens or automatic expansion of pathway diagrams; not curated as such by hand
Identifier: A0A0G2K977

Text-mined or predicted regulation:
1. Gsk3b acts on Golga2 [NetworKIN; PMID 17570479]
2. Mapk8 acts on Golga2 [NetworKIN; PMID 17570479]
3. Transcription factors without a cited paper, each regulates transcription of Golga2: A0A8I5ZMQ8, A6IHU9, Egr1, Tfap2c, Zfp263 [PAZAR, DoRothEA confidence D]; Nrf1 [ENCODE-proximal]